Protein lipoylation via endogenous pathway in Moheibacter lacus

Class: Protein modification. Proteins placed by automatic annotation (unreviewed entries).

Sub-pathway: protein N(6)-(lipoyl)lysine from octanoyl-[acyl-carrier-protein]
Step 1 of 2: lipoyl(octanoyl) transferase (EC 2.3.1.181). Genes: lipB (HU137_09205, A0A838ZSJ6)
  octanoyl-[ACP] + L-lysyl-[protein] = N(6)-octanoyl-L-lysyl-[protein] + holo-[ACP] + H(+) [RHEA:17665]
Step 2 of 2: lipoyl synthase (EC 2.8.1.8). Genes: lipA (HU137_07800, A0A838ZJ47)
  [[Fe-S] cluster scaffold protein carrying a second [4Fe-4S](2+) cluster] + N(6)-octanoyl-L-lysyl-[protein] + 2 oxidized [2Fe-2S]-[ferredoxin] + 2 S-adenosyl-L-methionine + 4 H(+) = [[Fe-S] cluster scaffold protein] + N(6)-[(R)-dihydrolipoyl]-L-lysyl-[protein] + 4 Fe(3+) + 2 hydrogen sulfide + 2 5'-deoxyadenosine + 2 L-methionine + 2 reduced [2Fe-2S]-[ferredoxin] [RHEA:16585]
